L-serine biosynthesis in Acidimicrobium ferrooxidans DSM 10331

Class: Amino-acid biosynthesis. Proteins placed by automatic annotation (unreviewed entries).

Sub-pathway: L-serine from 3-phospho-D-glycerate
Step 1 of 3: phosphoglycerate dehydrogenase (EC 1.1.1.95); 2-oxoglutarate reductase (EC 1.1.1.399). Genes: Afer_1530 (C7M0E5)
  (2R)-3-phosphoglycerate + NAD(+) = 3-phosphooxypyruvate + NADH + H(+) [RHEA:12641]
  (R)-2-hydroxyglutarate + NAD(+) = 2-oxoglutarate + NADH + H(+) [RHEA:49612]
Step 2 of 3: phosphoserine transaminase (EC 2.6.1.52). Genes: Afer_1532 (C7M0E7)
  O-phospho-L-serine + 2-oxoglutarate = 3-phosphooxypyruvate + L-glutamate [RHEA:14329]
  4-(phosphooxy)-L-threonine + 2-oxoglutarate = (R)-3-hydroxy-2-oxo-4-phosphooxybutanoate + L-glutamate [RHEA:16573]
